# Oxidative phosphorylation - Aspergillus puulaauensis
KEGG pathway apuu00190
Organism: Aspergillus puulaauensis (Eukaryotes > Fungi > Ascomycetes > Eurotiomycetes)
Genes are placed on KEGG's reference pathway by orthology. The organism may not use every step.
Class: Metabolism > Energy metabolism

## Reactions
  Succinate + Quinone => Fumarate + Hydroquinone. Quinone + Succinate <=> Hydroquinone + Fumarate (R02164, EC 1.3.5.1). Catalysed by succinate dehydrogenase (ubiquinone) flavoprotein subunit: SDH1 (APUU_30639S); succinate dehydrogenase (ubiquinone) iron-sulfur subunit: SDH2 (APUU_20674S); succinate dehydrogenase (ubiquinone) cytochrome b560 subunit: APUU_20405S; succinate dehydrogenase (ubiquinone) membrane anchor subunit: SDH4 (APUU_50912A).
  Ubiquinone + NADH + H+ => Ubiquinol + NAD+. Ubiquinone + NADH + H+ + 4 H+ <=> Ubiquinol + NAD+ + 4 H+ (R11945, EC 7.1.1.2). Catalysed by NADH dehydrogenase (ubiquinone) Fe-S protein 1: NUO78 (APUU_60550A); NADH dehydrogenase (ubiquinone) Fe-S protein 2: NUO49 (APUU_20812A); NADH dehydrogenase (ubiquinone) Fe-S protein 3: NUO31 (APUU_21385A); NADH dehydrogenase (ubiquinone) Fe-S protein 7: APUU_60300A, APUU_70460S, APUU_71172A; NADH dehydrogenase (ubiquinone) Fe-S protein 8: APUU_41082A; NADH dehydrogenase (ubiquinone) flavoprotein 1: NDH51 (APUU_40997A); NADH dehydrogenase (ubiquinone) flavoprotein 2: NUO24 (APUU_11168A).
  Ubiquinone + Succinate <=> Ubiquinol + Fumarate (R13223, EC 1.3.5.1). Catalysed by succinate dehydrogenase (ubiquinone) flavoprotein subunit: SDH1; succinate dehydrogenase (ubiquinone) iron-sulfur subunit: SDH2.

## Other genes on the map
  FES1_2 (APUU_20644A): hsp70 nucleotide exchange factor fes1 [K00411; EC 7.1.1.8]
  CYT1 (APUU_11742S): ubiquinol-cytochrome c reductase cytochrome c1 subunit [K00413]
  QCR2 (APUU_60569A): ubiquinol-cytochrome c reductase core subunit 2 [K00415]
  QCR7 (APUU_70575S): ubiquinol-cytochrome c reductase subunit 7 [K00417]
  APUU_11337A: uncharacterized protein [K00418]
  IPP1_1 (APUU_11696S): inorganic pyrophosphatase [K01507; EC 3.6.1.1]
  APUU_20164S: uncharacterized protein [K01507; EC 3.6.1.1]
  IPP1_2 (APUU_30568A): inorganic pyrophosphatase [K01507; EC 3.6.1.1]
  APUU_11700A: uncharacterized protein [K01535; EC 7.1.2.1]
  PMA1 (APUU_11792S): plasma membrane H+-ATPase [K01535; EC 7.1.2.1]
  APUU_31008A: uncharacterized protein [K01535; EC 7.1.2.1]
  APUU_60637S: uncharacterized protein [K01535; EC 7.1.2.1]
  ATP4 (APUU_21674A): F-type H+-transporting ATPase subunit b [K02127]
  ATP9 (APUU_21557A): F-type H+-transporting ATPase subunit c [K02128]
  ATP1_1 (APUU_21685A): F-type H+-transporting ATPase subunit alpha [K02132]
  ATP1_2 (APUU_80499A): F-type H+-transporting ATPase subunit alpha [K02132]
  ATP2 (APUU_20656S): atp2, beta subunit of the F1 sector of mitochondrial F1F0 ATP synthase [K02133; EC 7.1.2.2]
  ATP16 (APUU_11854S): F-type H+-transporting ATPase subunit delta [K02134]
  ATP3 (APUU_11876S): F-type H+-transporting ATPase subunit gamma [K02136]
  ATP5 (APUU_51193S): F-type H+-transporting ATPase subunit O [K02137]
  ATP7 (APUU_10621A): F-type H+-transporting ATPase subunit d [K02138]
  VMA13 (APUU_50526A): V-type H+-transporting ATPase subunit H [K02144]
  VMA1 (APUU_41553A): H(+)-transporting V1 sector ATPase subunit A [K02145; EC 7.1.2.2]
  VMA6 (APUU_30343S): V-type H+-transporting ATPase subunit d [K02146]
  VMA2 (APUU_51258S): V-type H+-transporting ATPase subunit B [K02147]
  VMA5 (APUU_50545S): V-type H+-transporting ATPase subunit C [K02148]
  VMA8 (APUU_12049S): V-type H+-transporting ATPase subunit D [K02149]
  VMA4 (APUU_10408A): V-type H+-transporting ATPase subunit E [K02150]
  VMA7 (APUU_10893A): V-type H+-transporting ATPase subunit F [K02151]
  APUU_31572A: uncharacterized protein [K02152]
  VMA9 (APUU_10880A): V-type H+-transporting ATPase subunit e [K02153]
  APUU_10314S: V-type H+-transporting ATPase subunit a [K02154]
  VPH1_1 (APUU_40966A): V-type H+-transporting ATPase subunit a [K02154]
  VMA3 (APUU_30434A): V-type H+-transporting ATPase 16kDa proteolipid subunit [K02155]
  VMA11 (APUU_71014A): V-type H+-transporting ATPase 16kDa proteolipid subunit [K02155]
  COX10 (APUU_21392A): protoheme IX farnesyltransferase, mitochondrial [K02257; EC 2.5.1.141]
  COX11 (APUU_51183A): cytochrome c oxidase assembly protein subunit 11 [K02258]
  COX15_1 (APUU_21152S): cytochrome c oxidase assembly protein Cox15 [K02259; EC 1.17.99.9]
  COX5A (APUU_20655S): cytochrome c oxidase subunit 4 [K02263]
  COX6 (APUU_60905S): cytochrome c oxidase subunit 5a [K02264]
  COX4 (APUU_70726S): cytochrome c oxidase subunit 5b [K02265]
  COX13 (APUU_31164A): cytochrome c oxidase subunit 6a [K02266]
  COX12 (APUU_51230S): cytochrome c oxidase subunit 6b [K02267]
  COX17 (APUU_30214S): cytochrome c oxidase subunit 7 [K02269]
  COX15_2 (APUU_70611A): cytochrome c oxidase subunit 7c [K02272]
  VMA16 (APUU_80328S): V-type H+-transporting ATPase 21kDa proteolipid subunit [K03661]
  NDE1_1 (APUU_50674S): NADH:ubiquinone oxidoreductase [K03885; EC 1.6.5.9]
  APUU_80540A: uncharacterized protein [K03885; EC 1.6.5.9]
  NUO21 (APUU_80544A): NADH dehydrogenase (ubiquinone) Fe-S protein 4 [K03937]
  NUO40 (APUU_60177S): NADH dehydrogenase (ubiquinone) 1 alpha subcomplex subunit 9 [K03953]
  NUO12 (APUU_41083S): NADH dehydrogenase (ubiquinone) 1 alpha/beta subcomplex 1, acyl-carrier protein [K03955]
  CYC1 (APUU_51239A): cytochrome c [K08738]

## Modules complete in this genome
  NADH dehydrogenase (ubiquinone) Fe-S protein/flavoprotein complex, mitochondria (M00143)
  Succinate dehydrogenase (ubiquinone) (M00148)
